Organism: Alteromonas marina. Proteins placed by automatic annotation (unreviewed entries).

Sub-pathway: 1-deoxy-D-xylulose 5-phosphate from D-glyceraldehyde 3-phosphate and pyruvate
Step 1 of 1: 1-deoxy-D-xylulose-5-phosphate synthase (EC 2.2.1.7). Genes: dxs (RJ41_03680, A0A0B3YEX0)
  D-glyceraldehyde 3-phosphate + pyruvate + H(+) = 1-deoxy-D-xylulose 5-phosphate + CO2 [RHEA:12605]

Pathway: 1-deoxy-D-xylulose 5-phosphate biosynthesis (metabolic intermediate biosynthesis) in Alteromonas marina.
